Dimethylallyl diphosphate biosynthesis in Ploceus nigricollis

Class: Isoprenoid biosynthesis. Proteins placed by automatic annotation (unreviewed entries).

Sub-pathway: dimethylallyl diphosphate from isopentenyl diphosphate
Step 1 of 1: isopentenyl-diphosphate Delta-isomerase (EC 5.3.3.2). Genes: Idi1 (PLONIG_R10020, A0A7L0YZX7)
  isopentenyl diphosphate = dimethylallyl diphosphate [RHEA:23284]
